Organism: Rhodovulum marinum. Proteins placed by automatic annotation (unreviewed entries).

Sub-pathway: protoheme from protoporphyrin-IX
Step 1 of 1: protoporphyrin ferrochelatase (EC 4.98.1.1); coproporphyrin ferrochelatase (EC 4.99.1.9). Genes: hemH (EV662_108130, A0A4R2Q0V2)
  heme b + 2 H(+) = protoporphyrin IX + Fe(2+) [RHEA:22584]
  Fe-coproporphyrin III + 2 H(+) = coproporphyrin III + Fe(2+) [RHEA:49572]

Pathway: protoheme biosynthesis (porphyrin-containing compound metabolism) in Rhodovulum marinum.
